One subsystem of EMBL GEMs Ruegeria atlantica CECT 4292, a genome-scale metabolic model of Ruegeria atlantica CECT 4292: 6 reactions and 4 genes.
The model file names no subsystems; reactions are grouped by the subsystem or pathway that their identifiers have in BiGG, VMH, KEGG or MetaCyc, so a group may be only a fragment of its pathway.

reaction | equation | compartment | EC | gene rule | PMID
R R  butanediol dehydrogenase | NAD+ + R R 2 3 Butanediol ⇌ H+ + NADH + R Acetoin | cytosol | 1.1.1.4 | RUA4292_RS09620 | -
Acetoin dehydrogenase | NAD+ + R Acetoin → H+ + NADH + Diacetyl | cytosol | 1.1.1.303 | WP_058278132.1 | -
Acetoin dehydrogenase | NADP+ + R Acetoin → H+ + NADPH + Diacetyl | cytosol | - | WP_058278132.1 | -
Butyrate kinase | ATP + Butyrate (n-C4:0) → ADP + Butanoyl phosphate | cytosol | 2.7.2.7 | - | -
Phosphate butyryltransferase | Butanoyl-CoA + Phosphate ⇌ CoA + Butanoyl phosphate | cytosol | 2.3.1.19 | RUA4292_RS05295 | -
HCO3 equilibration reaction | CO2 + H2O ⇌ H+ + Bicarbonate | cytosol | 4.2.1.1 | RUA4292_RS20155 (can also be spontaneous) | -

Genes: WP_058278132.1, RUA4292_RS09620, RUA4292_RS20155, RUA4292_RS05295

Subsystem: Butanoate metabolism